One subsystem of EMBL GEMs Marinovum algicola DG 898, a genome-scale metabolic model of Marinovum algicola DG 898: 3 reactions and 2 genes.
The model file names no subsystems; reactions are grouped by the subsystem or pathway that their identifiers have in BiGG, VMH, KEGG or MetaCyc, so a group may be only a fragment of its pathway.

reaction | equation | compartment | EC | gene rule | PMID
Ribitol transport in via proton symporter | H+ [extracellular space] + Ribitol [extracellular space] → H+ [cytosol] + Ribitol [cytosol] | several | - | - | -
Ribitol dehydrogenase | NAD+ + Ribitol ⇌ H+ + NADH + D-Ribulose | cytosol | 1.1.1.56 | WP_048534425.1 | -
RBK Dr | ATP + D-Ribulose → ADP + H+ + D-Ribulose 5-phosphate | cytosol | 2.7.1.16, 2.7.1.47 | WP_048534422.1 | -

Subsystem: Pentose and glucuronate interconversions